Protein pupylation in Jatrophihabitans endophyticus

Class: Protein modification. Proteins placed by automatic annotation (unreviewed entries).

Other members. Genes: pafA (SAMN05443575_2826, A0A1M5MTJ7)
